Ligand: CLSTN3
Organism: Pan troglodytes

Receptors in cell-cell communication lists:
1. NRXN1: listed by ConnectomeDB2025; inferred from the human pair; PMID 32434929
2. NRXN2: listed by ConnectomeDB2025; inferred from the human pair; PMID 32434929
3. NRXN3: listed by ConnectomeDB2025; inferred from the human pair; PMID 32434929